# Chromatin organisation > nucleosome remodeling > INO80 chromatin remodeling complex > component ARP8

Organism: Erigeron canadensis
Source: MapMan bin assignment (PLAZA 5.0)

Genes assigned to this bin (2):
- ECA236G0787
- ECA246G0903

Identifier: 12.4.3.3
Parent bin: Chromatin organisation > nucleosome remodeling > INO80 chromatin remodeling complex
